Cellular respiration > oxidative phosphorylation > cytochrome c reductase complex > assembly > regulatory protein *(BRAWNIN)
Solanum tuberosum, MapMan bin assignment (Mercator4 v7, UniTato)

Identifier: 2.4.3.10.3
Parent bin: Cellular respiration > oxidative phosphorylation > cytochrome c reductase complex > assembly

Genes assigned to this bin (1):
- PGSC0003DMG400027747
